# Serum response factor (Srf, UniProt Q9JM73)

Organism: Mus musculus

## Function
SRF is a transcription factor that binds to the serum response element (SRE), a short sequence of dyad symmetry located 300 bp to the 5' of the site of transcription initiation of some genes (such as FOS) (By similarity). Required for cardiac differentiation and maturation.

## Regulation
Rho activates (+) Serum response factor
Serum response factor activates (+) [Homeodomain-only protein:Serum response factor]
Homeodomain-only protein activates (+) [Homeodomain-only protein:Serum response factor]
Serum response factor activates (+) [Serum response factor:Transcription factor GATA-4:Homeobox protein Nkx-2.5]
Transcription factor GATA-4 activates (+) [Serum response factor:Transcription factor GATA-4:Homeobox protein Nkx-2.5]
Homeobox protein Nkx-2.5 activates (+) [Serum response factor:Transcription factor GATA-4:Homeobox protein Nkx-2.5]
[Serum response factor:Transcription factor GATA-4:Homeobox protein Nkx-2.5] activates (+) [Serum response factor:Transcription factor GATA-4:Homeobox protein Nkx-2.5]
Casein kinase II subunit alpha activates (+) Serum response factor